# Porphyrin metabolism - Rickettsiales endosymbiont of Stachyamoeba lipophora
KEGG pathway ren00860
Organism: Rickettsiales endosymbiont of Stachyamoeba lipophora (Prokaryotes > Bacteria > Alphaproteobacteria > unclassified Rickettsiales)
Genes are placed on KEGG's reference pathway by orthology. The organism may not use every step.
Class: Metabolism > Metabolism of cofactors and vitamins

[Heme biosynthesis, plants and bacteria, glutamate => heme (module M00121, partly present)]
(1) L-Glutamate => L-Glutamyl-tRNA(Glu). tRNA(Glu) + L-Glutamate + ATP <=> L-Glutamyl-tRNA(Glu) + Diphosphate + AMP (R05578, EC 6.1.1.17). Catalysed by glutamyl-tRNA synthetase: EF513_00100, EF513_00300.
(2) L-Glutamyl-tRNA(Glu) => (S)-4-Amino-5-oxopentanoate. Reaction R04109. No gene is listed for this step.
(3) (S)-4-Amino-5-oxopentanoate => 5-Aminolevulinate. Reaction R02272. No gene is listed for this step.
(4) 5-Aminolevulinate => Porphobilinogen. 2 5-Aminolevulinate <=> Porphobilinogen + 2 H2O (R00036, EC 4.2.1.24). Catalysed by porphobilinogen synthase: hemB (EF513_00275).
(5) Porphobilinogen => Hydroxymethylbilane. 4 Porphobilinogen + H2O <=> Hydroxymethylbilane + 4 Ammonia (R00084, EC 2.5.1.61). Catalysed by hydroxymethylbilane synthase: EF513_02540.
(6) Hydroxymethylbilane => Uroporphyrinogen III. Hydroxymethylbilane <=> Uroporphyrinogen III + H2O (R03165, EC 4.2.1.75). Catalysed by uroporphyrinogen-III synthase: EF513_02545.
(7) Uroporphyrinogen III => Coproporphyrinogen III. Uroporphyrinogen III <=> Coproporphyrinogen III + 4 CO2 (R03197, EC 4.1.1.37). Catalysed by uroporphyrinogen decarboxylase: EF513_03450.
(8) Coproporphyrinogen III => Protoporphyrinogen IX. Coproporphyrinogen III + Oxygen <=> Protoporphyrinogen IX + 2 CO2 + 2 H2O (R03220, EC 1.3.3.3). Catalysed by coproporphyrinogen III oxidase: EF513_00410.
(9) Protoporphyrinogen IX => Protoporphyrin. Protoporphyrinogen IX + 3 Acceptor <=> Protoporphyrin + 3 Reduced acceptor (R12605, EC 1.3.99.-). Catalysed by protoporphyrinogen IX oxidase: hemJ (EF513_03460).
(10) Protoporphyrin => Heme. Protoporphyrin + Fe2+ <=> Heme + 2 H+ (R00310, EC 4.98.1.1). Catalysed by protoporphyrin/coproporphyrin ferrochelatase: hemH (EF513_03455).

[Further reactions]
Hydrogenobyrinate a,c diamide => Cob(II)yrinate a,c diamide. Hydrogenobyrinate a,c diamide + Cobalt ion + ATP + H2O <=> Cob(II)yrinate a,c diamide + Orthophosphate + ADP + H+ (R05227, EC 6.6.1.2). Catalysed by cobaltochelatase CobS: EF513_02590; cobaltochelatase CobT: EF513_01175.
Coproporphyrin III => Fe-coproporphyrin III. Fe-coproporphyrin III + 2 H+ <=> Coproporphyrin III + Fe2+ (R11329, EC 4.99.1.9). Catalysed by protoporphyrin/coproporphyrin ferrochelatase: hemH.
Glycine => 5-Aminolevulinate. Succinyl-CoA + Glycine <=> 5-Aminolevulinate + CoA + CO2 (R00830, EC 2.3.1.37). Catalysed by 5-aminolevulinate synthase: hemA (EF513_01135).
Uroporphyrinogen I => Coproporphyrinogen I. Uroporphyrinogen I <=> Coproporphyrinogen I + 4 CO2 (R04972, EC 4.1.1.37). Catalysed by uroporphyrinogen decarboxylase: EF513_03450.
Heme => Heme O. Heme + H2O + trans,trans-Farnesyl diphosphate <=> Heme O + Diphosphate (R07411, EC 2.5.1.141). Catalysed by heme o synthase: EF513_04535.
Heme O => Heme A. Heme O + H2O + 2 Acceptor <=> Heme A + 2 Reduced acceptor (R07412, EC 1.17.99.9). Catalysed by heme a synthase: EF513_01140.
